Organism: Polytolypa hystricis UAMH7299. Proteins placed by automatic annotation (unreviewed entries).

Sub-pathway: D-glyceraldehyde 3-phosphate and glycerone phosphate from D-glucose
Step 1 of 4: hexokinase (EC 2.7.1.1). Genes: AJ80_06684 (A0A2B7XUS9)
  a D-hexose + ATP = a D-hexose 6-phosphate + ADP + H(+) [RHEA:22740]
  D-fructose + ATP = D-fructose 6-phosphate + ADP + H(+) [RHEA:16125]
Step 2 of 4: glucose-6-phosphate isomerase (EC 5.3.1.9). Genes: pgi (AJ80_08515, A0A2B7X6V1)
  alpha-D-glucose 6-phosphate = beta-D-fructose 6-phosphate [RHEA:11816]
Step 3 of 4: 6-phosphofructokinase (EC 2.7.1.11). Genes: AJ80_08221 (A0A2B7XAV5)
  beta-D-fructose 6-phosphate + ATP = beta-D-fructose 1,6-bisphosphate + ADP + H(+) [RHEA:16109]
Step 4 of 4: fructose-bisphosphate aldolase (EC 4.1.2.13). Genes: AJ80_06644 (A0A2B7XVW4), AJ80_00910 (A0A2B7Z301)
  beta-D-fructose 1,6-bisphosphate = D-glyceraldehyde 3-phosphate + dihydroxyacetone phosphate [RHEA:14729]

Sub-pathway: D-glyceraldehyde 3-phosphate from glycerone phosphate
Step 1 of 1: triose-phosphate isomerase (EC 5.3.1.1). Genes: AJ80_01221 (A0A2B7YZC0), AJ80_00680 (A0A2B7Z228)
  D-glyceraldehyde 3-phosphate = dihydroxyacetone phosphate [RHEA:18585]

Sub-pathway: pyruvate from D-glyceraldehyde 3-phosphate
Step 1 of 5: glyceraldehyde-3-phosphate dehydrogenase (phosphorylating) (EC 1.2.1.12); glyceraldehyde-3-phosphate dehydrogenase (NAD(P)(+)) (phosphorylating) (EC 1.2.1.59). Genes: AJ80_03383 (A0A2B7YKF6)
  D-glyceraldehyde 3-phosphate + phosphate + NAD(+) = (2R)-3-phospho-glyceroyl phosphate + NADH + H(+) [RHEA:10300]
Step 3 of 5: phosphoglycerate mutase (2,3-diphosphoglycerate-dependent) (EC 5.4.2.11); phosphoglycerate mutase (2,3-diphosphoglycerate-independent) (EC 5.4.2.12). Genes: AJ80_04418 (A0A2B7YBU2)
  (2R)-2-phosphoglycerate = (2R)-3-phosphoglycerate [RHEA:15901]
Step 4 of 5: phosphopyruvate hydratase (EC 4.2.1.11). Genes: AJ80_05711 (A0A2B7Y2B4), AJ80_05411 (A0A2B7Y3R1)
  (2R)-2-phosphoglycerate = phosphoenolpyruvate + H2O [RHEA:10164]
Step 5 of 5: pyruvate kinase (EC 2.7.1.40). Genes: AJ80_06157 (A0A2B7XZ92)
  pyruvate + ATP = phosphoenolpyruvate + ADP + H(+) [RHEA:18157]

Not placed at a step:
Other members. Genes: AJ80_09944 (A0A2B7WG88), AJ80_07001 (A0A2B7XRY4), AJ80_01879 (A0A2B7YZA9), AJ80_00891 (A0A2B7Z2G6)

Pathway: glycolysis (carbohydrate degradation) in Polytolypa hystricis UAMH7299.
